One subsystem of EMBL GEMs Methylacidiphilum kamchatkense Kam1, a genome-scale metabolic model of Methylacidiphilum kamchatkense Kam1: 3 reactions and 2 genes.
The model file names no subsystems; reactions are grouped by the subsystem or pathway that their identifiers have in BiGG, VMH, KEGG or MetaCyc, so a group may be only a fragment of its pathway.

reaction | equation | compartment | EC | gene rule | PMID
2C-methyl-D-erythritol 2,4 cyclodiphosphate dehydratase | 2-C-methyl-D-erythritol 2,4-cyclodiphosphate + NADPH => 1-hydroxy-2-methyl-2-(E)-butenyl 4-diphosphate + H2O + NADP+ | cytosol | - | WP_039721940.1 | -
1-hydroxy-2-methyl-2-(E)-butenyl 4-diphosphate reductase (dmpp) | H+ + 1-hydroxy-2-methyl-2-(E)-butenyl 4-diphosphate + NADPH => Dimethylallyl diphosphate + H2O + NADP+ | cytosol | 1.17.1.2 | WP_039722237.1 | -
1-hydroxy-2-methyl-2-(E)-butenyl 4-diphosphate reductase (ipdp) | H+ + 1-hydroxy-2-methyl-2-(E)-butenyl 4-diphosphate + NADPH => H2O + Isopentenyl diphosphate + NADP+ | cytosol | 1.17.1.2 | WP_039722237.1 | -

Subsystem: Terpenoid backbone biosynthesis